RNA processing > pre-mRNA splicing > U2-type-intron-specific major spliceosome > U1 small nuclear ribonucleoprotein particle (snRNP) > protein factor (U1-70K)
Digitaria exilis, MapMan bin assignment (PLAZA 5.0)

Identifier: 16.2.1.1.1
Parent bin: RNA processing > pre-mRNA splicing > U2-type-intron-specific major spliceosome > U1 small nuclear ribonucleoprotein particle (snRNP)

Genes assigned to this bin (4):
Dexi9A01G0018720, Dexi9A01G0026860, Dexi9B01G0018200, Dexi9B01G0025860
